Isopentenyl diphosphate biosynthesis via DXP pathway in Parvibaculum lavamentivorans DS-1

Class: Isoprenoid biosynthesis. Proteins placed by automatic annotation (unreviewed entries).

Sub-pathway: isopentenyl diphosphate from 1-deoxy-D-xylulose 5-phosphate
Step 1 of 6: 1-deoxy-D-xylulose-5-phosphate reductoisomerase (EC 1.1.1.267). Genes: dxr (Plav_3190, A7HY13)
  2-C-methyl-D-erythritol 4-phosphate + NADP(+) = 1-deoxy-D-xylulose 5-phosphate + NADPH + H(+) [RHEA:13717]
Step 5 of 6: (E)-4-hydroxy-3-methylbut-2-enyl-diphosphate synthase (flavodoxin) (EC 1.17.7.3). Genes: ispG (Plav_1746, A7HTY2)
  (2E)-4-hydroxy-3-methylbut-2-enyl diphosphate + oxidized [flavodoxin] + H2O + 2 H(+) = 2-C-methyl-D-erythritol 2,4-cyclic diphosphate + reduced [flavodoxin] [RHEA:43604]
Step 6 of 6: 4-hydroxy-3-methylbut-2-enyl diphosphate reductase (EC 1.17.7.4). Genes: ispH (Plav_0686, A7HQX6)
  isopentenyl diphosphate + 2 oxidized [2Fe-2S]-[ferredoxin] + H2O = (2E)-4-hydroxy-3-methylbut-2-enyl diphosphate + 2 reduced [2Fe-2S]-[ferredoxin] + 2 H(+) [RHEA:24488]
  dimethylallyl diphosphate + 2 oxidized [2Fe-2S]-[ferredoxin] + H2O = (2E)-4-hydroxy-3-methylbut-2-enyl diphosphate + 2 reduced [2Fe-2S]-[ferredoxin] + 2 H(+) [RHEA:24825]
